Carbohydrate-active enzymes of one genome, by CAZy family (locus or protein name [GenBank protein]).
Glycoside Hydrolases (GH) in 20 proteins; GlycosylTransferases (GT) in 36 proteins; Carbohydrate Esterases (CE) in 2 proteins; Carbohydrate-Binding Modules (CBM) in 5 proteins

GH2
  HQ939_03420 [QKJ69334.1]
GH3
  HQ939_08530 (NagZ) [QKJ70253.1]
GH23
  HQ939_09220 (MltF) [QKJ70366.1]
  HQ939_00160 [QKJ68776.1]
  HQ939_05630 [QKJ69734.1]
  HQ939_01160 (MltC) [QKJ68956.1]
GH24
  HQ939_06205 [QKJ69839.1]
  HQ939_06850 [QKJ69959.1]
GH29
  HQ939_11930 [QKJ70831.1]
GH32
  HQ939_09585 [QKJ70433.1]
GH33
  HQ939_00765 [QKJ68891.1]
GH35
  HQ939_04725 [QKJ69575.1]
GH77
  HQ939_04950 (MalQ) [QKJ69615.1]
GH102
  HQ939_07140 (MltA) [QKJ70012.1]
GH103
  HQ939_07195 [QKJ70968.1]
GH165
  HQ939_00890 (fragment) [QKJ68910.1]
GHnc
  HQ939_08030 [QKJ70165.1]
  HQ939_10605 (MltG) [QKJ70613.1]
GT2
  HQ939_03230 [QKJ69300.1]
  HQ939_10185 [QKJ70537.1]
  HQ939_03925 [QKJ69427.1]
  HQ939_08675 [QKJ70276.1]
  HQ939_03945 [QKJ69431.1]
  HQ939_03225 [QKJ69299.1]
GT4
  HQ939_08495 [QKJ70246.1]
  HQ939_03930 [QKJ69428.1]
  HQ939_08500 [QKJ70247.1]
GT5
  HQ939_05185 (GlgA) [QKJ69659.1]
GT9
  HQ939_10130 (WaaF) [QKJ70527.1]
  HQ939_08715 [QKJ70284.1]
  HQ939_01355 [QKJ68993.1]
  HQ939_08510 [QKJ70249.1]
GT14
  HQ939_03940 [QKJ69430.1]
GT19
  HQ939_08770 (LpxB) [QKJ70295.1]
GT25
  HQ939_08505 [QKJ70248.1]
  HQ939_08490 [QKJ70245.1]
  HQ939_03215 [QKJ69297.1]
GT26
  HQ939_10310 (RffM) [QKJ70559.1]
GT28
  HQ939_04345 (MurG) [QKJ69504.1]
GT30
  HQ939_11565 (WaaA) [QKJ70768.1]
GT32
  HQ939_10470 [QKJ70589.1]
GT35
  HQ939_07230 [QKJ70024.1]
  HQ939_04230 (GlgP) [QKJ69485.1]
GT51
  HQ939_03605 [QKJ69367.1]
  HQ939_10325 (MrcB) [QKJ70562.1]
  HQ939_04995 (MtgA) [QKJ69623.1]
GT52
  HQ939_03920 [QKJ69426.1]
  HQ939_03210 [QKJ69296.1]
GT56
  HQ939_10320 [QKJ70561.1]
GT119
  HQ939_01550 (RodA) [QKJ69028.1]
  HQ939_04340 (FtsW) [QKJ69503.1]
GT120
  HQ939_10315 (WzyE) [QKJ70560.1]
GT129
  HQ939_03220 [QKJ69298.1]
  HQ939_03935 [QKJ69429.1]
CE9
  HQ939_10915 (NagA) [QKJ70664.1]
CE11
  HQ939_04375 (LpxC) [QKJ69510.1]
CBM48+GH13
  HQ939_05175 (GlgX) [QKJ69657.1]
  HQ939_05170 (GlgB) [QKJ69656.1]
CBM50
  HQ939_10555 [QKJ70606.1]
  HQ939_03185 [QKJ69292.1]
  HQ939_10550 (NlpD) [QKJ70605.1]

This is Glaesserella parasuis YHP170504.